MapMan bin: Protein translocation > nucleus > nucleocytoplasmic transport > nuclear pore complex (NPC)
Species: Utricularia gibba
Database: MapMan bin assignment (PLAZA 5.0)
Identifier: 23.5.1.1
Parent bin: Protein translocation > nucleus > nucleocytoplasmic transport
Child terms with annotated genes: Protein translocation > nucleus > nucleocytoplasmic transport > nuclear pore complex (NPC) > outer ring (9); Protein translocation > nucleus > nucleocytoplasmic transport > nuclear pore complex (NPC) > inner ring (5); Protein translocation > nucleus > nucleocytoplasmic transport > nuclear pore complex (NPC) > linker subcomplex (2); Protein translocation > nucleus > nucleocytoplasmic transport > nuclear pore complex (NPC) > transmembrane ring (4); Protein translocation > nucleus > nucleocytoplasmic transport > nuclear pore complex (NPC) > nuclear basket (6); Protein translocation > nucleus > nucleocytoplasmic transport > nuclear pore complex (NPC) > central subcomplex (5); Protein translocation > nucleus > nucleocytoplasmic transport > nuclear pore complex (NPC) > cytoplasmic filaments (3)

Protein translocation > nucleus > nucleocytoplasmic transport > nuclear pore complex (NPC) > outer ring (9):
- unitig_0.g1052
- unitig_22.g5791
- unitig_37.g12776
- unitig_46.g18486
- unitig_578.g16691
- unitig_61.g26230
- unitig_746.g26642
- unitig_748.g7493
- unitig_899.g15005

Protein translocation > nucleus > nucleocytoplasmic transport > nuclear pore complex (NPC) > inner ring (5):
unitig_21.g20818, unitig_88.g27735, unitig_27.g25159, unitig_27.g25160, unitig_26.g8982

Protein translocation > nucleus > nucleocytoplasmic transport > nuclear pore complex (NPC) > linker subcomplex (2):
unitig_0.g238, unitig_22.g5792

Protein translocation > nucleus > nucleocytoplasmic transport > nuclear pore complex (NPC) > transmembrane ring (4):
- unitig_748.g6983
- unitig_748.g6984
- unitig_750.g28451
- unitig_750.g28452

Protein translocation > nucleus > nucleocytoplasmic transport > nuclear pore complex (NPC) > nuclear basket (6):
- unitig_21.g20517
- unitig_46.g18649
- unitig_578.g16338
- unitig_736.g22522
- unitig_744.g24336
- unitig_899.g14456

Protein translocation > nucleus > nucleocytoplasmic transport > nuclear pore complex (NPC) > central subcomplex (5):
unitig_46.g18560, unitig_62.g23266, unitig_37.g12259, unitig_899.g14972, unitig_26.g8879

Protein translocation > nucleus > nucleocytoplasmic transport > nuclear pore complex (NPC) > cytoplasmic filaments (3):
unitig_0.g1240, unitig_8.g3542, unitig_0.g1239
